# Protein biosynthesis > ribosome biogenesis > small ribosomal subunit (SSU) > SSU processome > pre-40S ribosomal subunit nuclear assembly > MPP10 module > assembly factor (Imp4)

Organism: Actinidia chinensis
Source: MapMan bin assignment (PLAZA 5.0)

Genes assigned to this bin (1):
- Actinidia06268

Identifier: 17.1.3.2.1.1.2
Parent bin: Protein biosynthesis > ribosome biogenesis > small ribosomal subunit (SSU) > SSU processome > pre-40S ribosomal subunit nuclear assembly > MPP10 module
